EMBL GEMs Chishuiella changwenlii DSM 27989: Glycine, serine, alanine, and threonine metabolism
Organism: Chishuiella changwenlii DSM 27989
4 reactions and 4 genes.
The model file names no subsystems; reactions are grouped by the subsystem or pathway that their identifiers have in BiGG, VMH, KEGG or MetaCyc, so a group may be only a fragment of its pathway.

1. Glycine C acetyltransferase  irreversible, EC 2.3.1.37
   L-2-Amino-3-oxobutanoate + CoA -> Acetyl-CoA + Glycine  (cytosol)
   Genes: WP_072931865.1

2. HSDx, EC 1.1.1.3
   L-Homoserine + NAD+ <-> L-Aspartate 4-semialdehyde + H+ + NADH  (cytosol)
   Genes: WP_072931906.1

3. L-allo-Threonine Aldolase, EC 4.1.2.5
   L-Allo-threonine -> Acetaldehyde + Glycine  (cytosol)
   Genes: WP_072929160.1

4. Threonine aldolase, EC 4.1.2.5
   L-Threonine -> Acetaldehyde + Glycine  (cytosol)
   Genes: WP_072929160.1 or WP_072933245.1

Genes: WP_072931865.1, WP_072931906.1, WP_072929160.1, WP_072933245.1